# Notch signaling pathway - Amphimedon queenslandica (sponge)
KEGG pathway aqu04330
Organism: Amphimedon queenslandica (sponge) (Eukaryotes > Animals > other Metazoa > Poriferans)
The steps and any description are KEGG's general ones. This genome's genes are matched to them by orthology.
Class: Environmental Information Processing > Signal transduction

Interactions and regulation (reference wiring, genes placed by orthology):
  Key: -> activation, -| inhibition, => induced expression, =| repressed expression, --- binding, -+- dissociation, ..> indirect effect, -/- lost interaction, ... state change.
  100632073 [FNG] group (100632073 [FNG], 100632325 [FNG], 100637378 [FNG], 100637506 [FNG], 100637631 [FNG], 105314240 [FNG], 105314592 [FNG]) -> 100639489 [NOTCH1] (inhibition)
  100639489 [NOTCH1] -> 100635788 [DTX]/100641212 [DTX]
  100639489 [NOTCH1] is linked to 100641920 [RBPSUH] via Notch intracellular domain
  100641920 [RBPSUH] --- 100634266 [SNW1]
  100641920 [RBPSUH] => 100640672 [HEY]
  Delta5 -> 100639489 [NOTCH1]
  105311941 [ADAM17]/105312617 [ADAM17]/105315908 [ADAM17] -> 100639489 [NOTCH1]
  the complex of 100640186 [APH1] + 100640576 [PSEN1] + 105314891 [PSENEN] + 100635701 [NCSTN] -> 100639489 [NOTCH1]
  100636542 [EP300] group (100636542 [EP300], 100638672 [EP300], 100639055 [EP300], 100635137 [PCAF]) -> 100641920 [RBPSUH]
  Dvl -| 100639489 [NOTCH1]
  the complex of 100635349 [HDAC1_2] + 100633498 [CTBP] -| 100641920 [RBPSUH]
  the complex of 100635349 [HDAC1_2] + Gro -| 100641920 [RBPSUH]
  the complex of 100635349 [HDAC1_2] + 109583361 [CIR] -| 100641920 [RBPSUH]

Genes:
  Delta5 (100638185): uncharacterized protein LOC100638185 [K06051]
  100632073: beta-1,3-N-acetylglucosaminyltransferase manic fringe-like [K05948; EC 2.4.1.222]
  100632325: beta-1,3-N-acetylglucosaminyltransferase lunatic fringe-like [K05948; EC 2.4.1.222]
  100637378: beta-1,3-N-acetylglucosaminyltransferase radical fringe-like [K05948; EC 2.4.1.222]
  100637506: beta-1,3-N-acetylglucosaminyltransferase lunatic fringe-like isoform X1 [K05948; EC 2.4.1.222]
  100637631: beta-1,3-N-acetylglucosaminyltransferase lunatic fringe-like [K05948; EC 2.4.1.222]
  105314240: beta-1,3-N-acetylglucosaminyltransferase lunatic fringe-like [K05948; EC 2.4.1.222]
  105314592: beta-1,3-N-acetylglucosaminyltransferase lunatic fringe-like [K05948; EC 2.4.1.222]
  100639489: neurogenic locus notch homolog protein 1-like [K02599]
  100641920: recombining binding protein suppressor of hairless-like [K06053]
  100640672: hairy/enhancer-of-split related with YRPW motif protein 1-like [K09091]
  Dvl (100616091): segment polarity protein dishevelled homolog [K02353]
  100635788: E3 ubiquitin-protein ligase DTX4-like [K06058; EC 2.3.2.27]
  100641212: probable E3 ubiquitin-protein ligase DTX2 [K06058; EC 2.3.2.27]
  105311941: ADAM 17-like protease [K06059; EC 3.4.24.86]
  105312617: disintegrin and metalloproteinase domain-containing protein 17-like [K06059; EC 3.4.24.86]
  105315908: disintegrin and metalloproteinase domain-containing protein 17-like [K06059; EC 3.4.24.86]
  100640576: presenilin-1-like isoform X1 [K04505; EC 3.4.23.-]
  105314891: gamma-secretase subunit PEN-2-like [K06170]
  100635701: nicastrin-like [K06171]
  100640186: gamma-secretase subunit Aph-1b-like [K06172]
  100636542: uncharacterized protein LOC100636542 [K04498; EC 2.3.1.48]
  100638672: CREB-binding protein-like isoform X3 [K04498; EC 2.3.1.48]
  100639055: uncharacterized protein LOC100639055 [K04498; EC 2.3.1.48]
  100635137: histone acetyltransferase KAT2A-like [K06062; EC 2.3.1.48]
  100634266: SNW domain-containing protein 1-like [K06063]
  100633498: C-terminal-binding protein 1-like [K04496; EC 1.1.1.428]
  Gro (100616087): groucho [K04497]
  109583361: corepressor interacting with RBPJ 1-like [K06066]
  100635349: histone deacetylase 1-like [K06067; EC 3.5.1.98]
